Histidine metabolism in Lactococcus raffinolactis 4877
Subsystem of AGORA2 Lactococcus raffinolactis 4877, a genome-scale metabolic model of Lactococcus raffinolactis 4877, version 2.01. It holds 12 reactions and 12 genes.
Reactions are grouped by the subsystem they have in other AGORA2 strains.

1. ATP phosphoribosyltransferase (ATPPRT), EC 2.4.2.17
   ATP + 5-Phospho-alpha-D-ribose 1-diphosphate => Diphosphate + 1-(5-Phosphoribosyl)-ATP  (cytoplasm)
   Genes: 1215915.3.281_1.peg or 1215915.3.282_2.peg
   MetaNetX MNXR68424

2. phosphoribosyl-ATP pyrophosphatase (PRATPP), EC 3.6.1.31
   H2O + 1-(5-Phosphoribosyl)-ATP => H+ + Diphosphate + 1-(5-Phosphoribosyl)-AMP  (cytoplasm)
   Genes: 1215915.3.271_4.peg
   MetaNetX MNXR4426

3. phosphoribosyl-AMP cyclohydrolase (PRAMPC), EC 3.5.4.19
   H2O + 1-(5-Phosphoribosyl)-AMP => 1-(5-Phosphoribosyl)-5-[(5-phosphoribosylamino)methylideneamino]imidazole-4-carboxamide  (cytoplasm)
   Genes: 1215915.3.272_5.peg
   MetaNetX MNXR4424

4. 1-(5-phosphoribosyl)-5-[(5-phosphoribosylamino)methylideneamino)imidazole-4-carboxamide isomerase (PRMICI), EC 5.3.1.16
   1-(5-Phosphoribosyl)-5-[(5-phosphoribosylamino)methylideneamino]imidazole-4-carboxamide <=> 5-[(5-phospho-1-deoxyribulos-1-ylamino)methylideneamino]-1-(5-phosphoribosyl)imidazole-4-carboxamide  (cytoplasm)
   Genes: 1215915.3.274_6.peg
   MetaNetX MNXR4439

5. Imidazole-glycerol-3-phosphate synthase (IG3PS), EC 2.4.2.-
   L-glutamine + 5-[(5-phospho-1-deoxyribulos-1-ylamino)methylideneamino]-1-(5-phosphoribosyl)imidazole-4-carboxamide => 5-Amino-1-(5-Phospho-D-ribosyl)imidazole-4-carboxamide + D-erythro-1-(Imidazol-4-yl)glycerol 3-phosphate + L-glutamate + H+  (cytoplasm)
   Genes: 1215915.3.275_7.peg
   MetaNetX MNXR31741

6. imidazoleglycerol-phosphate dehydratase (IGPDH), EC 4.2.1.19
   D-erythro-1-(Imidazol-4-yl)glycerol 3-phosphate => H2O + 3-(Imidazol-4-yl)-2-oxopropyl phosphate  (cytoplasm)
   Genes: 1215915.3.276_8.peg
   MetaNetX MNXR3090

7. Histidinol-phosphate aminotransferase (EC 2.6.1.9) (HSTPTr)
   2-Oxoglutarate + L-Histidinol phosphate <=> L-glutamate + 3-(Imidazol-4-yl)-2-oxopropyl phosphate  (cytoplasm)
   Genes: 1215915.3.283_9.peg
   MetaNetX MNXR31722

8. formimidoylglutamase (FGLU), EC 3.5.3.8
   N-Formimidoyl-L-glutamate + H2O + H+ => Formamide + L-glutamate  (cytoplasm)
   Genes: g.25584.CDS.733
   MetaNetX MNXR33152

9. histidinol-phosphatase (HISTP), EC 3.1.3.15
   H2O + L-Histidinol phosphate => L-Histidinol + phosphate  (cytoplasm)
   Genes: 1215915.3.2165_11.peg
   MetaNetX MNXR2969

10. histidinol dehydrogenase (HISTD), EC 1.1.1.23
   H2O + L-Histidinol + 2 NAD+ => 3 H+ + L-histidine + 2 NADH  (cytoplasm)
   Genes: 1215915.3.280_15.peg
   MetaNetX MNXR2968

11. L-histidinol:NAD+ oxidoreductase (HISTDOX)
   L-Histidinol + NAD+ <=> H+ + L-Histidinal + NADH  (cytoplasm)
   Genes: g.25584.CDS.265 or g.25584.CDS.265
   MetaNetX MNXR58251

12. L-histidinal:NAD+ oxidoreductase (HISTLOX)
   H2O + L-Histidinal + NAD+ => 2 H+ + L-histidine + NADH  (cytoplasm)
   Genes: g.25584.CDS.265 or g.25584.CDS.265
   MetaNetX MNXR59227

Genes: 1215915.3.281_1.peg, 1215915.3.282_2.peg, g.25584.CDS.733, 1215915.3.280_15.peg, g.25584.CDS.265, 1215915.3.2165_11.peg, 1215915.3.283_9.peg, 1215915.3.275_7.peg, 1215915.3.276_8.peg, 1215915.3.272_5.peg, 1215915.3.271_4.peg, 1215915.3.274_6.peg